Sphingolipid metabolism - Cohnella candida
KEGG pathway coh00600
Organism: Cohnella candida (Prokaryotes > Bacteria > Bacilli > Cohnella)
The steps and any description are KEGG's general ones. This genome's genes are matched to them by orthology.
Class: Metabolism > Lipid metabolism

[Reactions]
Digalactosylceramide => Galactosylceramide. Digalactosylceramide + H2O <=> Galactosylceramide + D-Galactose (R04019, EC 3.2.1.22). Catalysed by alpha-galactosidase: EAV92_10035; alpha-galactosidase: EAV92_00020, EAV92_00050, EAV92_00055, EAV92_07085, EAV92_13265, EAV92_15675.
Glucosylceramide => N-Acylsphingosine. Glucosylceramide + H2O <=> D-Glucose + N-Acylsphingosine (R01498, EC 3.2.1.45). Catalysed by glucosylceramidase: EAV92_21720.
Lactosylceramide => Glucosylceramide. Lactosylceramide + H2O <=> Glucosylceramide + D-Galactose (R03355, EC 3.2.1.23). Catalysed by beta-galactosidase: EAV92_07050, EAV92_13745.
Gangliotriaosylceramide-II3 sulfate => Lactosylceramide sulfate. Gangliotriaosylceramide-II3 sulfate + H2O <=> Lactosylceramide sulfate + N-Acetyl-D-galactosamine (R12963, EC 3.2.1.52). Catalysed by hexosaminidase: EAV92_06240.
Globoside => alpha-D-Galactosyl-(1->4)-beta-D-galactosyl-(1->4)-beta-D-glucosyl-(1<->1)-ceramide. alpha-D-Galactosyl-(1->4)-beta-D-galactosyl-(1->4)-beta-D-glucosyl-(1<->1)-ceramide + N-Acetyl-D-galactosamine <=> Globoside + H2O (R04184, EC 3.2.1.52). Catalysed by hexosaminidase: EAV92_06240.
alpha-D-Galactosyl-(1->4)-beta-D-galactosyl-(1->4)-beta-D-glucosyl-(1<->1)-ceramide => Lactosylceramide. alpha-D-Galactosyl-(1->4)-beta-D-galactosyl-(1->4)-beta-D-glucosyl-(1<->1)-ceramide + H2O <=> D-Galactose + Lactosylceramide (R03618, EC 3.2.1.22). Catalysed by alpha-galactosidase: EAV92_10035; alpha-galactosidase: EAV92_00020, EAV92_00050, EAV92_00055, EAV92_07085, EAV92_13265, EAV92_15675.
N-Acetyl-D-galactosaminyl-(N-acetylneuraminyl)-D-galactosyl-D-glucosylceramide => GM3. N-Acetyl-D-galactosaminyl-(N-acetylneuraminyl)-D-galactosyl-D-glucosylceramide + H2O <=> GM3 + N-Acetyl-D-galactosamine (R04586, EC 3.2.1.52). Catalysed by hexosaminidase: EAV92_06240.
GA2 => Lactosylceramide. GA2 + H2O <=> Lactosylceramide + N-Acetyl-D-galactosamine (R03492, EC 3.2.1.52). Catalysed by hexosaminidase: EAV92_06240.
D-Glucosylsphingosine => Sphingosine. D-Glucosylsphingosine + H2O <=> D-Glucose + Sphingosine (R13178, EC 3.2.1.45). Catalysed by glucosylceramidase: EAV92_21720.
